Organism: Paraburkholderia sprentiae WSM5005. Proteins placed by automatic annotation (unreviewed entries).

Sub-pathway: (S)-dihydroorotate from bicarbonate
Step 1 of 3: carbamoyl-phosphate synthase (glutamine-hydrolyzing) (EC 6.3.5.5); glutaminase (EC 3.5.1.2). Genes: carA (BJG93_01855, A0A1I9YD96)
  hydrogencarbonate + L-glutamine + 2 ATP + H2O = carbamoyl phosphate + L-glutamate + 2 ADP + phosphate + 2 H(+) [RHEA:18633]
  L-glutamine + H2O = L-glutamate + NH4(+) [RHEA:15889]
Step 1 of 3: carbamoyl-phosphate synthase (glutamine-hydrolyzing) (EC 6.3.5.5); carbamoyl-phosphate synthase (ammonia) (EC 6.3.4.16). Genes: carB (BJG93_01860, A0A1I9YD97)
  hydrogencarbonate + L-glutamine + 2 ATP + H2O = carbamoyl phosphate + L-glutamate + 2 ADP + phosphate + 2 H(+) [RHEA:18633]
  hydrogencarbonate + NH4(+) + 2 ATP = carbamoyl phosphate + 2 ADP + phosphate + 2 H(+) [RHEA:18029]
Step 2 of 3: aspartate carbamoyltransferase (EC 2.1.3.2). Genes: pyrB (BJG93_09845, A0A1I9YH74), BJG93_17880 (A0A1I9YM51)
  carbamoyl phosphate + L-aspartate = N-carbamoyl-L-aspartate + phosphate + H(+) [RHEA:20013]
Step 3 of 3: dihydroorotase (EC 3.5.2.3). Genes: pyrC (BJG93_15520, A0A1I9YK13)
  (S)-dihydroorotate + H2O = N-carbamoyl-L-aspartate + H(+) [RHEA:24296]

Sub-pathway: orotate from (S)-dihydroorotate (quinone route)
Step 1 of 1: dihydroorotate dehydrogenase (quinone) (EC 1.3.5.2). Genes: pyrD (BJG93_06335, A0A1I9YFF5)
  (S)-dihydroorotate + a quinone = orotate + a quinol [RHEA:30187]

Sub-pathway: UMP from orotate
Step 1 of 2: orotate phosphoribosyltransferase (EC 2.4.2.10). Genes: pyrE (BJG93_13805, A0A1I9YJ72)
  orotidine 5'-phosphate + diphosphate = orotate + 5-phospho-alpha-D-ribose 1-diphosphate [RHEA:10380]
Step 2 of 2: orotidine-5'-phosphate decarboxylase (EC 4.1.1.23). Genes: pyrF (BJG93_15320, A0A1I9YJY0)
  orotidine 5'-phosphate + H(+) = UMP + CO2 [RHEA:11596]

Pathway: UMP biosynthesis via de novo pathway (pyrimidine metabolism) in Paraburkholderia sprentiae WSM5005.
